Prevotella sp oral taxon 473 str F0040 (ModelSEED/AGORA2_models): Exchange/demand reaction
Organism: Alloprevotella sp. oral taxon 473
92 reactions and 98 genes.
The model file names no subsystems; reactions are grouped by the subsystem or pathway that their identifiers have in BiGG, VMH, KEGG or MetaCyc, so a group may be only a fragment of its pathway.

1. Demand for ATP, Cytosolic (DM_atp_c_)
   ATP + Water => ADP + proton + hydrogenphosphate  (cytoplasm)

2. DNA replication (dreplication)
   => DNA replication  (cytoplasm)
   Genes: HMPREF9999_RS03960 and unknown genes and HMPREF9999_RS00790 and HMPREF9999_RS08860 and HMPREF9999_RS07450 and unknown gene and HMPREF9999_RS01305 and unknown gene and HMPREF9999_RS07005 and HMPREF9999_RS03880 and HMPREF9999_RS09490 and unknown genes and HMPREF9999_RS03475 and (HMPREF9999_RS08305 or HMPREF9999_RS07330) and HMPREF9999_RS09140 and HMPREF9999_RS06915 and HMPREF9999_RS01585 and unknown gene and HMPREF9999_RS06930 and HMPREF9999_RS00910 and HMPREF9999_RS05960

3. Protein biosynthesis (pbiosynthesis)
   => Protein biosynthesis  (cytoplasm)
   Genes: unknown gene and HMPREF9999_RS08420 and HMPREF9999_RS08480 and HMPREF9999_RS08740 and unknown gene and HMPREF9999_RS08445 and HMPREF9999_RS06620 and HMPREF9999_RS05005 and HMPREF9999_RS08535 and HMPREF9999_RS02740 and HMPREF9999_RS07050 and HMPREF9999_RS01795 and HMPREF9999_RS08475 and unknown gene and HMPREF9999_RS07735 and unknown gene and HMPREF9999_RS08630 and HMPREF9999_RS06345 and HMPREF9999_RS08640 and HMPREF9999_RS08460 and HMPREF9999_RS08410 and HMPREF9999_RS03380 and unknown gene and HMPREF9999_RS08485 and HMPREF9999_RS06790 and HMPREF9999_RS07195 and HMPREF9999_RS08580 and HMPREF9999_RS03645 and HMPREF9999_RS08680 and HMPREF9999_RS04540 and HMPREF9999_RS08380 and HMPREF9999_RS03715 and HMPREF9999_RS08685 and HMPREF9999_RS08470 and HMPREF9999_RS02400 and HMPREF9999_RS06130 and HMPREF9999_RS07740 and HMPREF9999_RS02405 and HMPREF9999_RS03330 and HMPREF9999_RS08610 and HMPREF9999_RS06215 and HMPREF9999_RS06715 and HMPREF9999_RS08465 and HMPREF9999_RS07800 and HMPREF9999_RS08355 and HMPREF9999_RS08370 and HMPREF9999_RS08375 and HMPREF9999_RS04835 and HMPREF9999_RS08450 and HMPREF9999_RS06210 and HMPREF9999_RS08365 and HMPREF9999_RS08435 and HMPREF9999_RS07410 and HMPREF9999_RS04435 and HMPREF9999_RS00365 and HMPREF9999_RS08490 and HMPREF9999_RS08645 and HMPREF9999_RS08690 and HMPREF9999_RS08455 and HMPREF9999_RS08415 and HMPREF9999_RS03090 and HMPREF9999_RS08440 and HMPREF9999_RS04130 and unknown gene and HMPREF9999_RS07745 and HMPREF9999_RS08400 and HMPREF9999_RS07415 and HMPREF9999_RS04830 and HMPREF9999_RS08405 and HMPREF9999_RS05740 and HMPREF9999_RS08430 and HMPREF9999_RS08425 and HMPREF9999_RS06205 and HMPREF9999_RS00520 and HMPREF9999_RS08495 and HMPREF9999_RS05000 and HMPREF9999_RS01040

4. RNA transcription (rtranscription)
   => RNA transcription  (cytoplasm)
   Genes: HMPREF9999_RS06935 and HMPREF9999_RS10240 and unknown genes and HMPREF9999_RS01385 and unknown gene and HMPREF9999_RS08360 and HMPREF9999_RS07725 and HMPREF9999_RS09680 and (HMPREF9999_RS01655 or HMPREF9999_RS08675) and unknown gene and HMPREF9999_RS08670 and HMPREF9999_RS04165

Boundary reactions, cytoplasm, leaves the system: 4-Hydroxy-benzyl alcohol; 5-deoxyribose; L-homocysteine.

Boundary reactions, cytoplasm, both ways: 4,5-dihydroxy-2,3-pentanedione; Produced biomass.

Boundary reactions, extracellular, both ways: meso-2,6-Diaminoheptanedioate; Acetate; Adenosine; Adenosylcobalamin; L-alanine; L-arginine; Brivudine; (E)-5-(2-Bromovinyl)Uracil; calcium(2+); Cob(I)alamin; Cob(II)alamin; Cadmium; Chloride; Carbon dioxide; Co2+; Cu2+; Cytidine; 2-deoxyadenosine; Deoxycytidine; Gemcitabine; 2,2-Difluorodeoxyuridine; Deoxyguanosine; Deoxyinosine; Deoxyuridine; Fe2+; Fe3+; Folate; Formate; D-Fructose; Fumarate; D-Galactose; D-glucose; L-glutamate; Guanosine; Oxidized glutathione; proton; Water; Hydrogen sulfide; Hg2+; L-histidine; L-isoleucine; Inosine; potassium; D-lactate; Lactulose; L-leucine; L-lysine; L-methionine; magnesium; Mn2+; Menaquinone 7; Sodium; Nicotinate; Ammonium; O2; octadecanoate (n-C18:0); Lead; L-phenylalanine; Protoheme; hydrogenphosphate; (R)-Pantothenate; Diphosphate; L-proline; Putrescine; R406; R788 (Fostamatinib); Riboflavin; L-serine; Siroheme; sulfate; Spermidine; Sorivudine; Succinate; Thiamin; L-threonine; Thymidine; L-tryptophan; tetradecanoate (n-C14:0); L-tyrosine; uracil; Uridine; L-valine; Zinc.